Cellular respiration > tricarboxylic acid cycle > succinate dehydrogenase complex > components > membrane-anchor component SDH3
Sorghum bicolor, MapMan bin assignment (PLAZA 5.0)

Identifier: 2.3.6.1.3
Parent bin: Cellular respiration > tricarboxylic acid cycle > succinate dehydrogenase complex > components

Genes assigned to this bin (2):
- LOC110430932 (uncharacterized LOC110430932)
- LOC8080288 (succinate dehydrogenase subunit 3-1, mitochondrial)
